2-deoxy-D-ribose 1-phosphate degradation in Lentilactobacillus kosonis

Class: Carbohydrate degradation. Proteins placed by automatic annotation (unreviewed entries).

Sub-pathway: D-glyceraldehyde 3-phosphate and acetaldehyde from 2-deoxy-alpha-D-ribose 1-phosphate
Step 2 of 2: deoxyribose-phosphate aldolase (EC 4.1.2.4). Genes: deoC (NBRC111893_1363, A0A401FLJ7)
  2-deoxy-D-ribose 5-phosphate = D-glyceraldehyde 3-phosphate + acetaldehyde [RHEA:12821]
